Pathway: Lysine degradation - Deinococcus radiopugnans
KEGG pathway dsw00310
Organism: Deinococcus radiopugnans (Prokaryotes > Bacteria > Deinococcota > Deinococcus)
Projected from a reference pathway through KEGG orthologs, so not all of it need apply to this organism.
Class: Metabolism > Amino acid metabolism

Reactions:
5-Oxopentanoate <=> Glutarate. 5-Oxopentanoate + NAD+ + H2O <=> Glutarate + NADH + H+ (R02401, EC 1.2.1.20). Catalysed by succinate-semialdehyde dehydrogenase / glutarate-semialdehyde dehydrogenase: gabD (QR90_15955), gabD (QR90_08500).
Glutaryl-CoA => Crotonoyl-CoA. Glutaryl-CoA + Electron-transferring flavoprotein <=> Crotonoyl-CoA + Reduced electron-transferring flavoprotein + CO2 (R02488, EC 1.3.8.6). Catalysed by glutaryl-CoA dehydrogenase: QR90_06445.
Acetoacetyl-CoA => Acetyl-CoA. 2 Acetyl-CoA <=> CoA + Acetoacetyl-CoA (R00238, EC 2.3.1.9). Catalysed by acetyl-CoA C-acetyltransferase: QR90_00955, QR90_09290, QR90_09730.
[Dihydrolipoyllysine-residue succinyltransferase] S-glutaryldihydrolipoyllysine => Glutaryl-CoA. Glutaryl-CoA + Enzyme N6-(dihydrolipoyl)lysine <=> CoA + [Dihydrolipoyllysine-residue succinyltransferase] S-glutaryldihydrolipoyllysine (R02571, EC 2.3.1.61). Catalysed by 2-oxoglutarate dehydrogenase E2 component (dihydrolipoamide succinyltransferase): QR90_02545.
Enzyme N6-(dihydrolipoyl)lysine => Enzyme N6-(lipoyl)lysine. Enzyme N6-(dihydrolipoyl)lysine + NAD+ <=> Enzyme N6-(lipoyl)lysine + NADH + H+ (R07618, EC 1.8.1.4). Catalysed by dihydrolipoyl dehydrogenase: QR90_02940, QR90_13775.
L-Lysine <=> (3S)-3,6-Diaminohexanoate (R00461, EC 5.4.3.2). Catalysed by lysine 2,3-aminomutase: QR90_02355.
4-Trimethylammoniobutanal => 4-Trimethylammoniobutanoate. 4-Trimethylammoniobutanal + NAD+ + H2O <=> 4-Trimethylammoniobutanoate + NADH + H+ (R03283, EC 1.2.1.3). Catalysed by aldehyde dehydrogenase (NAD+): QR90_04100.
